Organism: Usitatibacter palustris. Proteins placed by automatic annotation (unreviewed entries).

Sub-pathway: UMP from uracil
Step 1 of 1: uracil phosphoribosyltransferase (EC 2.4.2.9). Genes: upp (DSM104440_02109, A0A6M4H7D6)
  UMP + diphosphate = 5-phospho-alpha-D-ribose 1-diphosphate + uracil [RHEA:13017]

Pathway: UMP biosynthesis via salvage pathway (pyrimidine metabolism) in Usitatibacter palustris.
